# Mre11
Organism: Rattus norvegicus (translated from human by orthology)
Identifier: Q9JIM0
Protein name: Double-strand break repair protein MRE11

Regulation collected from pathway and interaction resources:
1. Phosphorylation at Ser648 by Plk1 [PhosphoSite, REACH, RLIMS-P, SIGNOR, Sparser; PMID 28512243, 33066048]; Csnk2a1 [HPRD, PhosphoSite, phosphoELM]
2. Phosphorylation at Ser686 by Csnk2a1 [PhosphoSite, SIGNOR; PMID 28436950]; Plk1 [PhosphoSite, REACH, Sparser; PMID 28512243]